Echs1
Organism: Rattus norvegicus (translated from human by orthology)
Evidence: text mining, prediction, high-throughput screens or automatic expansion of pathway diagrams; not curated as such by hand
Identifier: P14604
Protein name: Enoyl-CoA hydratase, mitochondrial

Text-mined or predicted regulation:
1. Transcription factors without a cited paper, each regulates transcription of Echs1: A6HJD2, A6JMJ5 [ENCODE-proximal]; E2f4, Egr1, Ets1, Mitf, Tfap2c [PAZAR, DoRothEA confidence D]